Vesicle trafficking > endocytic trafficking > endocytic recycling
Sorghum bicolor, MapMan bin assignment (PLAZA 5.0)

Identifier: 22.4.4
Parent bin: Vesicle trafficking > endocytic trafficking
Child terms with annotated genes: Vesicle trafficking > endocytic trafficking > endocytic recycling > regulatory protein (EHD) (3)

Vesicle trafficking > endocytic trafficking > endocytic recycling > regulatory protein (EHD) (3):
LOC8065100, LOC8076084, LOC8082576
